# Novobiocin biosynthesis - Alkalihalobacillus phoenicis
KEGG pathway aphe00401
Organism: Alkalihalobacillus phoenicis (Prokaryotes > Bacteria > Bacilli > Alkalihalobacillus)
Projected from a reference pathway through KEGG orthologs, so not all of it need apply to this organism.
Only part of this genome's gene assignments is listed here.
Class: Metabolism > Biosynthesis of other secondary metabolites

## Reactions
  L-Tyrosine <=> 3-(4-Hydroxyphenyl)pyruvate. L-Tyrosine + 2-Oxoglutarate <=> 3-(4-Hydroxyphenyl)pyruvate + L-Glutamate (R00734, EC 2.6.1.9). Catalysed by histidinol-phosphate aminotransferase: hisC (AA0017_07425).
